Gluconeogenesis in Treponema berlinense

Class: Carbohydrate biosynthesis. Proteins placed by automatic annotation (unreviewed entries).

Member: phosphoenolpyruvate carboxykinase (GTP) (EC 4.1.1.32). Genes: pckG (SAMN02745152_00729, A0A1T4M254)
  oxaloacetate + GTP = phosphoenolpyruvate + GDP + CO2 [RHEA:10388]
Member: glucose-6-phosphate isomerase (EC 5.3.1.9). Genes: pgi (SAMN02745152_00641, A0A1T4LQH2)
  alpha-D-glucose 6-phosphate = beta-D-fructose 6-phosphate [RHEA:11816]
Member: triose-phosphate isomerase (EC 5.3.1.1). Genes: tpiA (SAMN02745152_00429, A0A1T4L8I6)
  D-glyceraldehyde 3-phosphate = dihydroxyacetone phosphate [RHEA:18585]
